Organism: Thiospirochaeta perfilievii. Proteins placed by automatic annotation (unreviewed entries).

Sub-pathway: 2-dehydro-3-deoxy-D-gluconate from pectin
Step 4 of 5: 5-dehydro-4-deoxy-D-glucuronate isomerase (EC 5.3.1.17). Genes: kduI (EW093_06300, A0A5C1QAG3)
  5-dehydro-4-deoxy-D-glucuronate = 3-deoxy-D-glycero-2,5-hexodiulosonate [RHEA:23896]

Pathway: pectin degradation (glycan metabolism) in Thiospirochaeta perfilievii.
